# Tp57577_TGAC_v2_gene25437 targets

Organism: Trifolium pratense
Source: PlantRegMap
Method: promoter scan with the factor's binding motif, no further support

Genes with the motif in their promoter (1001):
Tp57577_TGAC_v2_gene9024, Tp57577_TGAC_v2_gene27192, Tp57577_TGAC_v2_gene28282, Tp57577_TGAC_v2_gene4074, Tp57577_TGAC_v2_gene32856, Tp57577_TGAC_v2_gene23013, Tp57577_TGAC_v2_gene37302, Tp57577_TGAC_v2_gene32348, Tp57577_TGAC_v2_gene34838, Tp57577_TGAC_v2_gene35427, Tp57577_TGAC_v2_gene11621, Tp57577_TGAC_v2_gene22136, Tp57577_TGAC_v2_gene19220, Tp57577_TGAC_v2_gene29559, Tp57577_TGAC_v2_gene33907, Tp57577_TGAC_v2_gene36309, Tp57577_TGAC_v2_gene20492, Tp57577_TGAC_v2_gene19317, Tp57577_TGAC_v2_gene9554, Tp57577_TGAC_v2_gene31904, Tp57577_TGAC_v2_gene39636, Tp57577_TGAC_v2_gene31027, Tp57577_TGAC_v2_gene12573, Tp57577_TGAC_v2_gene23015, Tp57577_TGAC_v2_gene5524,
Tp57577_TGAC_v2_gene23960, Tp57577_TGAC_v2_gene9098, Tp57577_TGAC_v2_gene33015, Tp57577_TGAC_v2_gene17217, Tp57577_TGAC_v2_gene23337, Tp57577_TGAC_v2_gene34720, Tp57577_TGAC_v2_gene8804, Tp57577_TGAC_v2_gene11896, Tp57577_TGAC_v2_gene40804, Tp57577_TGAC_v2_gene14766, Tp57577_TGAC_v2_gene8081, Tp57577_TGAC_v2_gene35641, Tp57577_TGAC_v2_gene37890, Tp57577_TGAC_v2_gene28367, Tp57577_TGAC_v2_gene35810, Tp57577_TGAC_v2_gene24718, Tp57577_TGAC_v2_gene25677, Tp57577_TGAC_v2_gene8731, Tp57577_TGAC_v2_gene5656, Tp57577_TGAC_v2_gene16544, Tp57577_TGAC_v2_gene14541, Tp57577_TGAC_v2_gene5981, Tp57577_TGAC_v2_gene21175, Tp57577_TGAC_v2_gene26149, Tp57577_TGAC_v2_gene9895,
Tp57577_TGAC_v2_gene2554, Tp57577_TGAC_v2_gene40625, Tp57577_TGAC_v2_gene31021, Tp57577_TGAC_v2_gene34075, Tp57577_TGAC_v2_gene17842, Tp57577_TGAC_v2_gene39697, Tp57577_TGAC_v2_gene21999, Tp57577_TGAC_v2_gene20990, Tp57577_TGAC_v2_gene21220, Tp57577_TGAC_v2_gene26679, Tp57577_TGAC_v2_gene7857, Tp57577_TGAC_v2_gene36592, Tp57577_TGAC_v2_gene10296, Tp57577_TGAC_v2_gene5639, Tp57577_TGAC_v2_gene35590, Tp57577_TGAC_v2_gene31185, Tp57577_TGAC_v2_gene14231, Tp57577_TGAC_v2_gene15879, Tp57577_TGAC_v2_gene2301, Tp57577_TGAC_v2_gene26074, Tp57577_TGAC_v2_gene15128, Tp57577_TGAC_v2_gene26262, Tp57577_TGAC_v2_gene2061, Tp57577_TGAC_v2_gene31702, Tp57577_TGAC_v2_gene11959,
Tp57577_TGAC_v2_gene15057, Tp57577_TGAC_v2_gene18444, Tp57577_TGAC_v2_gene16906, Tp57577_TGAC_v2_gene26102, Tp57577_TGAC_v2_gene25982, Tp57577_TGAC_v2_gene2499, Tp57577_TGAC_v2_gene24565, Tp57577_TGAC_v2_gene22533, Tp57577_TGAC_v2_gene15043, Tp57577_TGAC_v2_gene1084, Tp57577_TGAC_v2_gene15218, Tp57577_TGAC_v2_gene7415, Tp57577_TGAC_v2_gene8177, Tp57577_TGAC_v2_gene23647, Tp57577_TGAC_v2_gene27295, Tp57577_TGAC_v2_gene21702, Tp57577_TGAC_v2_gene25489, Tp57577_TGAC_v2_gene7564, Tp57577_TGAC_v2_gene21234, Tp57577_TGAC_v2_gene6169, Tp57577_TGAC_v2_gene7536, Tp57577_TGAC_v2_gene3070, Tp57577_TGAC_v2_gene4915, Tp57577_TGAC_v2_gene39758, Tp57577_TGAC_v2_gene12786,
Tp57577_TGAC_v2_gene7432, Tp57577_TGAC_v2_gene8221, Tp57577_TGAC_v2_gene21614, Tp57577_TGAC_v2_gene2120, Tp57577_TGAC_v2_gene34779, Tp57577_TGAC_v2_gene19151, Tp57577_TGAC_v2_gene18403, Tp57577_TGAC_v2_gene34770, Tp57577_TGAC_v2_gene33152, Tp57577_TGAC_v2_gene13426, Tp57577_TGAC_v2_gene25688, Tp57577_TGAC_v2_gene30986, Tp57577_TGAC_v2_gene25546, Tp57577_TGAC_v2_gene40416, Tp57577_TGAC_v2_gene6422, Tp57577_TGAC_v2_gene30144, Tp57577_TGAC_v2_gene33085, Tp57577_TGAC_v2_gene40732, Tp57577_TGAC_v2_gene23985, Tp57577_TGAC_v2_gene32125, Tp57577_TGAC_v2_gene13415, Tp57577_TGAC_v2_gene13111, Tp57577_TGAC_v2_gene2060, Tp57577_TGAC_v2_gene16466, Tp57577_TGAC_v2_gene35923,
Tp57577_TGAC_v2_gene22441, Tp57577_TGAC_v2_gene17667, Tp57577_TGAC_v2_gene15790, Tp57577_TGAC_v2_gene8939, Tp57577_TGAC_v2_gene20777, Tp57577_TGAC_v2_gene9703, Tp57577_TGAC_v2_gene17543, Tp57577_TGAC_v2_gene22429, Tp57577_TGAC_v2_gene15488, Tp57577_TGAC_v2_gene3357, Tp57577_TGAC_v2_gene3240, Tp57577_TGAC_v2_gene17406, Tp57577_TGAC_v2_gene23419, Tp57577_TGAC_v2_gene3432, Tp57577_TGAC_v2_gene20851, Tp57577_TGAC_v2_gene23767, Tp57577_TGAC_v2_gene24150, Tp57577_TGAC_v2_gene39486, Tp57577_TGAC_v2_gene21611, Tp57577_TGAC_v2_gene13478, Tp57577_TGAC_v2_gene10034, Tp57577_TGAC_v2_gene4551, Tp57577_TGAC_v2_gene1215, Tp57577_TGAC_v2_gene5271, Tp57577_TGAC_v2_gene34335,
Tp57577_TGAC_v2_gene6322, Tp57577_TGAC_v2_gene29804, Tp57577_TGAC_v2_gene1715, Tp57577_TGAC_v2_gene19672, Tp57577_TGAC_v2_gene21457, Tp57577_TGAC_v2_gene5141, Tp57577_TGAC_v2_gene33809, Tp57577_TGAC_v2_gene20874, Tp57577_TGAC_v2_gene9243, Tp57577_TGAC_v2_gene27746, Tp57577_TGAC_v2_gene28477, Tp57577_TGAC_v2_gene2732, Tp57577_TGAC_v2_gene16162, Tp57577_TGAC_v2_gene27033, Tp57577_TGAC_v2_gene15327, Tp57577_TGAC_v2_gene38810, Tp57577_TGAC_v2_gene9477, Tp57577_TGAC_v2_gene38091, Tp57577_TGAC_v2_gene23605, Tp57577_TGAC_v2_gene9998, Tp57577_TGAC_v2_gene27512, Tp57577_TGAC_v2_gene27441, Tp57577_TGAC_v2_gene4389, Tp57577_TGAC_v2_gene34422, Tp57577_TGAC_v2_gene28030,
Tp57577_TGAC_v2_gene16864, Tp57577_TGAC_v2_gene485, Tp57577_TGAC_v2_gene8226, Tp57577_TGAC_v2_gene1463, Tp57577_TGAC_v2_gene22536, Tp57577_TGAC_v2_gene786, Tp57577_TGAC_v2_gene11130, Tp57577_TGAC_v2_gene8216, Tp57577_TGAC_v2_gene40850, Tp57577_TGAC_v2_gene11874, Tp57577_TGAC_v2_gene18525, Tp57577_TGAC_v2_gene9831, Tp57577_TGAC_v2_gene32356, Tp57577_TGAC_v2_gene5807, Tp57577_TGAC_v2_gene18388, Tp57577_TGAC_v2_gene7505, Tp57577_TGAC_v2_gene5466, Tp57577_TGAC_v2_gene2173, Tp57577_TGAC_v2_gene557, Tp57577_TGAC_v2_gene34069, Tp57577_TGAC_v2_gene20888, Tp57577_TGAC_v2_gene18307, Tp57577_TGAC_v2_gene28755, Tp57577_TGAC_v2_gene20602, Tp57577_TGAC_v2_gene40818,
Tp57577_TGAC_v2_gene8292, Tp57577_TGAC_v2_gene18135, Tp57577_TGAC_v2_gene2369, Tp57577_TGAC_v2_gene10507, Tp57577_TGAC_v2_gene19102, Tp57577_TGAC_v2_gene32176, Tp57577_TGAC_v2_gene13502, Tp57577_TGAC_v2_gene4726, Tp57577_TGAC_v2_gene34860, Tp57577_TGAC_v2_gene18391, Tp57577_TGAC_v2_gene20845, Tp57577_TGAC_v2_gene17202, Tp57577_TGAC_v2_gene5583, Tp57577_TGAC_v2_gene40260, Tp57577_TGAC_v2_gene28360, Tp57577_TGAC_v2_gene11654, Tp57577_TGAC_v2_gene27102, Tp57577_TGAC_v2_gene9612, Tp57577_TGAC_v2_gene21312, Tp57577_TGAC_v2_gene29068, Tp57577_TGAC_v2_gene38297, Tp57577_TGAC_v2_gene29051, Tp57577_TGAC_v2_gene39137, Tp57577_TGAC_v2_gene3825, Tp57577_TGAC_v2_gene15480,
Tp57577_TGAC_v2_gene14160, Tp57577_TGAC_v2_gene40011, Tp57577_TGAC_v2_gene29012, Tp57577_TGAC_v2_gene479, Tp57577_TGAC_v2_gene22803, Tp57577_TGAC_v2_gene11603, Tp57577_TGAC_v2_gene13089, Tp57577_TGAC_v2_gene16101, Tp57577_TGAC_v2_gene33562, Tp57577_TGAC_v2_gene7587, Tp57577_TGAC_v2_gene25922, Tp57577_TGAC_v2_gene40186, Tp57577_TGAC_v2_gene39687, Tp57577_TGAC_v2_gene27658, Tp57577_TGAC_v2_gene28, Tp57577_TGAC_v2_gene1735, Tp57577_TGAC_v2_gene23806, Tp57577_TGAC_v2_gene16843, Tp57577_TGAC_v2_gene14864, Tp57577_TGAC_v2_gene15381, Tp57577_TGAC_v2_gene36468, Tp57577_TGAC_v2_gene16870, Tp57577_TGAC_v2_gene40309, Tp57577_TGAC_v2_gene34440, Tp57577_TGAC_v2_gene39431,
Tp57577_TGAC_v2_gene18161, Tp57577_TGAC_v2_gene9434, Tp57577_TGAC_v2_gene39662, Tp57577_TGAC_v2_gene14302, Tp57577_TGAC_v2_gene31813, Tp57577_TGAC_v2_gene5026, Tp57577_TGAC_v2_gene15256, Tp57577_TGAC_v2_gene8034, Tp57577_TGAC_v2_gene3852, Tp57577_TGAC_v2_gene5561, Tp57577_TGAC_v2_gene2463, Tp57577_TGAC_v2_gene27409, Tp57577_TGAC_v2_gene15552, Tp57577_TGAC_v2_gene15099, Tp57577_TGAC_v2_gene16492, Tp57577_TGAC_v2_gene24602, Tp57577_TGAC_v2_gene21385, Tp57577_TGAC_v2_gene15034, Tp57577_TGAC_v2_gene21434, Tp57577_TGAC_v2_gene36699, Tp57577_TGAC_v2_gene54, Tp57577_TGAC_v2_gene6821, Tp57577_TGAC_v2_gene21619, Tp57577_TGAC_v2_gene14244, Tp57577_TGAC_v2_gene15444,
Tp57577_TGAC_v2_gene23931, Tp57577_TGAC_v2_gene34570, Tp57577_TGAC_v2_gene24586, Tp57577_TGAC_v2_gene29806, Tp57577_TGAC_v2_gene25157, Tp57577_TGAC_v2_gene34668, Tp57577_TGAC_v2_gene20583, Tp57577_TGAC_v2_gene13793, Tp57577_TGAC_v2_gene4488, Tp57577_TGAC_v2_gene8389, Tp57577_TGAC_v2_gene20534, Tp57577_TGAC_v2_gene141, Tp57577_TGAC_v2_gene16753, Tp57577_TGAC_v2_gene38246, Tp57577_TGAC_v2_gene12726, Tp57577_TGAC_v2_gene4908, Tp57577_TGAC_v2_gene7728, Tp57577_TGAC_v2_gene40181, Tp57577_TGAC_v2_gene32912, Tp57577_TGAC_v2_gene7123, Tp57577_TGAC_v2_gene35334, Tp57577_TGAC_v2_gene40187, Tp57577_TGAC_v2_gene39665, Tp57577_TGAC_v2_gene16343, Tp57577_TGAC_v2_gene20272,
Tp57577_TGAC_v2_gene14204, Tp57577_TGAC_v2_gene14549, Tp57577_TGAC_v2_gene21596, Tp57577_TGAC_v2_gene22889, Tp57577_TGAC_v2_gene15244, Tp57577_TGAC_v2_gene7837, Tp57577_TGAC_v2_gene22825, Tp57577_TGAC_v2_gene21759, Tp57577_TGAC_v2_gene38017, Tp57577_TGAC_v2_gene21238, Tp57577_TGAC_v2_gene36322, Tp57577_TGAC_v2_gene30730, Tp57577_TGAC_v2_gene4066, Tp57577_TGAC_v2_gene781, Tp57577_TGAC_v2_gene17660, Tp57577_TGAC_v2_gene7533, Tp57577_TGAC_v2_gene21243, Tp57577_TGAC_v2_gene14567, Tp57577_TGAC_v2_gene30629, Tp57577_TGAC_v2_gene38838, Tp57577_TGAC_v2_gene34799, Tp57577_TGAC_v2_gene6490, Tp57577_TGAC_v2_gene40677, Tp57577_TGAC_v2_gene18399, Tp57577_TGAC_v2_gene25069,
Tp57577_TGAC_v2_gene15683, Tp57577_TGAC_v2_gene14110, Tp57577_TGAC_v2_gene14339, Tp57577_TGAC_v2_gene39366, Tp57577_TGAC_v2_gene26985, Tp57577_TGAC_v2_gene8795, Tp57577_TGAC_v2_gene6440, Tp57577_TGAC_v2_gene19810, Tp57577_TGAC_v2_gene33099, Tp57577_TGAC_v2_gene28706, Tp57577_TGAC_v2_gene18005, Tp57577_TGAC_v2_gene15994, Tp57577_TGAC_v2_gene1049, Tp57577_TGAC_v2_gene24522, Tp57577_TGAC_v2_gene27232, Tp57577_TGAC_v2_gene12368, Tp57577_TGAC_v2_gene15858, Tp57577_TGAC_v2_gene16558, Tp57577_TGAC_v2_gene27590, Tp57577_TGAC_v2_gene26856, Tp57577_TGAC_v2_gene27075, Tp57577_TGAC_v2_gene22748, Tp57577_TGAC_v2_gene37990, Tp57577_TGAC_v2_gene6992, Tp57577_TGAC_v2_gene9043,
Tp57577_TGAC_v2_gene7523, Tp57577_TGAC_v2_gene15115, Tp57577_TGAC_v2_gene25137, Tp57577_TGAC_v2_gene11378, Tp57577_TGAC_v2_gene9295, Tp57577_TGAC_v2_gene35324, Tp57577_TGAC_v2_gene3520, Tp57577_TGAC_v2_gene36843, Tp57577_TGAC_v2_gene15341, Tp57577_TGAC_v2_gene22895, Tp57577_TGAC_v2_gene12210, Tp57577_TGAC_v2_gene6319, Tp57577_TGAC_v2_gene39329, Tp57577_TGAC_v2_gene5208, Tp57577_TGAC_v2_gene9094, Tp57577_TGAC_v2_gene28836, Tp57577_TGAC_v2_gene11323, Tp57577_TGAC_v2_gene24911, Tp57577_TGAC_v2_gene27560, Tp57577_TGAC_v2_gene23490, Tp57577_TGAC_v2_gene30234, Tp57577_TGAC_v2_gene36112, Tp57577_TGAC_v2_gene39487, Tp57577_TGAC_v2_gene886, Tp57577_TGAC_v2_gene23683,
Tp57577_TGAC_v2_gene33846, Tp57577_TGAC_v2_gene13406, Tp57577_TGAC_v2_gene33855, Tp57577_TGAC_v2_gene18914, Tp57577_TGAC_v2_gene29622, Tp57577_TGAC_v2_gene40700, Tp57577_TGAC_v2_gene35193, Tp57577_TGAC_v2_gene36642, Tp57577_TGAC_v2_gene20395, Tp57577_TGAC_v2_gene22537, Tp57577_TGAC_v2_gene10653, Tp57577_TGAC_v2_gene12760, Tp57577_TGAC_v2_gene25839, Tp57577_TGAC_v2_gene20895, Tp57577_TGAC_v2_gene16362, Tp57577_TGAC_v2_gene9340, Tp57577_TGAC_v2_gene6924, Tp57577_TGAC_v2_gene13433, Tp57577_TGAC_v2_gene8194, Tp57577_TGAC_v2_gene4926, Tp57577_TGAC_v2_gene11578, Tp57577_TGAC_v2_gene39220, Tp57577_TGAC_v2_gene10551, Tp57577_TGAC_v2_gene11866, Tp57577_TGAC_v2_gene10595,
Tp57577_TGAC_v2_gene9516, Tp57577_TGAC_v2_gene22099, Tp57577_TGAC_v2_gene34718, Tp57577_TGAC_v2_gene27691, Tp57577_TGAC_v2_gene17653, Tp57577_TGAC_v2_gene1641, Tp57577_TGAC_v2_gene28471, Tp57577_TGAC_v2_gene23479, Tp57577_TGAC_v2_gene34928, Tp57577_TGAC_v2_gene33240, Tp57577_TGAC_v2_gene35772, Tp57577_TGAC_v2_gene31817, Tp57577_TGAC_v2_gene35178, Tp57577_TGAC_v2_gene30023, Tp57577_TGAC_v2_gene28447, Tp57577_TGAC_v2_gene34211, Tp57577_TGAC_v2_gene22299, Tp57577_TGAC_v2_gene14159, Tp57577_TGAC_v2_gene25314, Tp57577_TGAC_v2_gene33130, Tp57577_TGAC_v2_gene39527, Tp57577_TGAC_v2_gene36621, Tp57577_TGAC_v2_gene32496, Tp57577_TGAC_v2_gene16382, Tp57577_TGAC_v2_gene31097,
Tp57577_TGAC_v2_gene28718, Tp57577_TGAC_v2_gene26404, Tp57577_TGAC_v2_gene885, Tp57577_TGAC_v2_gene31820, Tp57577_TGAC_v2_gene26688, Tp57577_TGAC_v2_gene36158, Tp57577_TGAC_v2_gene17572, Tp57577_TGAC_v2_gene8770, Tp57577_TGAC_v2_gene8042, Tp57577_TGAC_v2_gene32723, Tp57577_TGAC_v2_gene14532, Tp57577_TGAC_v2_gene9490, Tp57577_TGAC_v2_gene40765, Tp57577_TGAC_v2_gene17965, Tp57577_TGAC_v2_gene36318, Tp57577_TGAC_v2_gene35204, Tp57577_TGAC_v2_gene25044, Tp57577_TGAC_v2_gene14423, Tp57577_TGAC_v2_gene39983, Tp57577_TGAC_v2_gene7306, Tp57577_TGAC_v2_gene19885, Tp57577_TGAC_v2_gene22483, Tp57577_TGAC_v2_gene4404, Tp57577_TGAC_v2_gene34826, Tp57577_TGAC_v2_gene10319,
Tp57577_TGAC_v2_gene14841, Tp57577_TGAC_v2_gene18809, Tp57577_TGAC_v2_gene18791, Tp57577_TGAC_v2_gene9532, Tp57577_TGAC_v2_gene37931, Tp57577_TGAC_v2_gene27476, Tp57577_TGAC_v2_gene1255, Tp57577_TGAC_v2_gene10979, Tp57577_TGAC_v2_gene40523, Tp57577_TGAC_v2_gene22651, Tp57577_TGAC_v2_gene7790, Tp57577_TGAC_v2_gene20941, Tp57577_TGAC_v2_gene21190, Tp57577_TGAC_v2_gene28178, Tp57577_TGAC_v2_gene4775, Tp57577_TGAC_v2_gene38270, Tp57577_TGAC_v2_gene8027, Tp57577_TGAC_v2_gene262, Tp57577_TGAC_v2_gene31503, Tp57577_TGAC_v2_gene26438, Tp57577_TGAC_v2_gene33388, Tp57577_TGAC_v2_gene21412, Tp57577_TGAC_v2_gene39233, Tp57577_TGAC_v2_gene10104, Tp57577_TGAC_v2_gene22866,
Tp57577_TGAC_v2_gene26966, Tp57577_TGAC_v2_gene11466, Tp57577_TGAC_v2_gene17473, Tp57577_TGAC_v2_gene36103, Tp57577_TGAC_v2_gene22840, Tp57577_TGAC_v2_gene14634, Tp57577_TGAC_v2_gene4149, Tp57577_TGAC_v2_gene17936, Tp57577_TGAC_v2_gene9731, Tp57577_TGAC_v2_gene22139, Tp57577_TGAC_v2_gene21469, Tp57577_TGAC_v2_gene15997, Tp57577_TGAC_v2_gene19305, Tp57577_TGAC_v2_gene23263, Tp57577_TGAC_v2_gene34340, Tp57577_TGAC_v2_gene778, Tp57577_TGAC_v2_gene19440, Tp57577_TGAC_v2_gene21897, Tp57577_TGAC_v2_gene29292, Tp57577_TGAC_v2_gene31014, Tp57577_TGAC_v2_gene37152, Tp57577_TGAC_v2_gene31296, Tp57577_TGAC_v2_gene17726, Tp57577_TGAC_v2_gene1250, Tp57577_TGAC_v2_gene3705,
Tp57577_TGAC_v2_gene37009, Tp57577_TGAC_v2_gene31846, Tp57577_TGAC_v2_gene15102, Tp57577_TGAC_v2_gene1804, Tp57577_TGAC_v2_gene27773, Tp57577_TGAC_v2_gene6715, Tp57577_TGAC_v2_gene5388, Tp57577_TGAC_v2_gene16526, Tp57577_TGAC_v2_gene17532, Tp57577_TGAC_v2_gene5894, Tp57577_TGAC_v2_gene26608, Tp57577_TGAC_v2_gene19357, Tp57577_TGAC_v2_gene14531, Tp57577_TGAC_v2_gene17158, Tp57577_TGAC_v2_gene1512, Tp57577_TGAC_v2_gene28493, Tp57577_TGAC_v2_gene17295, Tp57577_TGAC_v2_gene5864, Tp57577_TGAC_v2_gene29320, Tp57577_TGAC_v2_gene3122, Tp57577_TGAC_v2_gene3027, Tp57577_TGAC_v2_gene12407, Tp57577_TGAC_v2_gene33105, Tp57577_TGAC_v2_gene26445, Tp57577_TGAC_v2_gene2776,
Tp57577_TGAC_v2_gene9053, Tp57577_TGAC_v2_gene30082, Tp57577_TGAC_v2_gene5029, Tp57577_TGAC_v2_gene16912, Tp57577_TGAC_v2_gene9395, Tp57577_TGAC_v2_gene17471, Tp57577_TGAC_v2_gene23832, Tp57577_TGAC_v2_gene6576, Tp57577_TGAC_v2_gene14805, Tp57577_TGAC_v2_gene550, Tp57577_TGAC_v2_gene12161, Tp57577_TGAC_v2_gene30850, Tp57577_TGAC_v2_gene20763, Tp57577_TGAC_v2_gene9868, Tp57577_TGAC_v2_gene27079, Tp57577_TGAC_v2_gene22964, Tp57577_TGAC_v2_gene21549, Tp57577_TGAC_v2_gene35346, Tp57577_TGAC_v2_gene32973, Tp57577_TGAC_v2_gene19731, Tp57577_TGAC_v2_gene27186, Tp57577_TGAC_v2_gene17643, Tp57577_TGAC_v2_gene34630, Tp57577_TGAC_v2_gene38687, Tp57577_TGAC_v2_gene765,
Tp57577_TGAC_v2_gene14319, Tp57577_TGAC_v2_gene33705, Tp57577_TGAC_v2_gene5252, Tp57577_TGAC_v2_gene22871, Tp57577_TGAC_v2_gene6581, Tp57577_TGAC_v2_gene33055, Tp57577_TGAC_v2_gene23029, Tp57577_TGAC_v2_gene37431, Tp57577_TGAC_v2_gene30791, Tp57577_TGAC_v2_gene21030, Tp57577_TGAC_v2_gene1483, Tp57577_TGAC_v2_gene28495, Tp57577_TGAC_v2_gene29715, Tp57577_TGAC_v2_gene9726, Tp57577_TGAC_v2_gene35172, Tp57577_TGAC_v2_gene2660, Tp57577_TGAC_v2_gene9250, Tp57577_TGAC_v2_gene37318, Tp57577_TGAC_v2_gene613, Tp57577_TGAC_v2_gene12499, Tp57577_TGAC_v2_gene34957, Tp57577_TGAC_v2_gene39884, Tp57577_TGAC_v2_gene17779, Tp57577_TGAC_v2_gene11009, Tp57577_TGAC_v2_gene32691,
Tp57577_TGAC_v2_gene39844, Tp57577_TGAC_v2_gene27997, Tp57577_TGAC_v2_gene32525, Tp57577_TGAC_v2_gene22552, Tp57577_TGAC_v2_gene6549, Tp57577_TGAC_v2_gene7992, Tp57577_TGAC_v2_gene16443, Tp57577_TGAC_v2_gene736, Tp57577_TGAC_v2_gene26047, Tp57577_TGAC_v2_gene176, Tp57577_TGAC_v2_gene32130, Tp57577_TGAC_v2_gene20984, Tp57577_TGAC_v2_gene20369, Tp57577_TGAC_v2_gene11498, Tp57577_TGAC_v2_gene29216, Tp57577_TGAC_v2_gene37483, Tp57577_TGAC_v2_gene6056, Tp57577_TGAC_v2_gene6800, Tp57577_TGAC_v2_gene29795, Tp57577_TGAC_v2_gene5182, Tp57577_TGAC_v2_gene34371, Tp57577_TGAC_v2_gene40609, Tp57577_TGAC_v2_gene18435, Tp57577_TGAC_v2_gene19465, Tp57577_TGAC_v2_gene8715,
Tp57577_TGAC_v2_gene26761, Tp57577_TGAC_v2_gene40282, Tp57577_TGAC_v2_gene30248, Tp57577_TGAC_v2_gene4063, Tp57577_TGAC_v2_gene32784, Tp57577_TGAC_v2_gene21522, Tp57577_TGAC_v2_gene12357, Tp57577_TGAC_v2_gene9531, Tp57577_TGAC_v2_gene30388, Tp57577_TGAC_v2_gene713, Tp57577_TGAC_v2_gene18644, Tp57577_TGAC_v2_gene39672, Tp57577_TGAC_v2_gene37400, Tp57577_TGAC_v2_gene14817, Tp57577_TGAC_v2_gene22145, Tp57577_TGAC_v2_gene15121, Tp57577_TGAC_v2_gene31900, Tp57577_TGAC_v2_gene34105, Tp57577_TGAC_v2_gene39292, Tp57577_TGAC_v2_gene21430, Tp57577_TGAC_v2_gene4759, Tp57577_TGAC_v2_gene1290, Tp57577_TGAC_v2_gene37967, Tp57577_TGAC_v2_gene9691, Tp57577_TGAC_v2_gene19967,
Tp57577_TGAC_v2_gene29500, Tp57577_TGAC_v2_gene8501, Tp57577_TGAC_v2_gene33556, Tp57577_TGAC_v2_gene15555, Tp57577_TGAC_v2_gene2271, Tp57577_TGAC_v2_gene26998, Tp57577_TGAC_v2_gene26052, Tp57577_TGAC_v2_gene37918, Tp57577_TGAC_v2_gene40033, Tp57577_TGAC_v2_gene28249, Tp57577_TGAC_v2_gene18376, Tp57577_TGAC_v2_gene9659, Tp57577_TGAC_v2_gene19899, Tp57577_TGAC_v2_gene206, Tp57577_TGAC_v2_gene7137, Tp57577_TGAC_v2_gene3877, Tp57577_TGAC_v2_gene24079, Tp57577_TGAC_v2_gene27642, Tp57577_TGAC_v2_gene19962, Tp57577_TGAC_v2_gene30226, Tp57577_TGAC_v2_gene35920, Tp57577_TGAC_v2_gene36187, Tp57577_TGAC_v2_gene2423, Tp57577_TGAC_v2_gene29299, Tp57577_TGAC_v2_gene22774,
Tp57577_TGAC_v2_gene15245, Tp57577_TGAC_v2_gene34806, Tp57577_TGAC_v2_gene22961, Tp57577_TGAC_v2_gene18452, Tp57577_TGAC_v2_gene28965, Tp57577_TGAC_v2_gene15516, Tp57577_TGAC_v2_gene22767, Tp57577_TGAC_v2_gene14618, Tp57577_TGAC_v2_gene6029, Tp57577_TGAC_v2_gene11653, Tp57577_TGAC_v2_gene30757, Tp57577_TGAC_v2_gene4313, Tp57577_TGAC_v2_gene20937, Tp57577_TGAC_v2_gene26281, Tp57577_TGAC_v2_gene20486, Tp57577_TGAC_v2_gene39745, Tp57577_TGAC_v2_gene10743, Tp57577_TGAC_v2_gene3010, Tp57577_TGAC_v2_gene974, Tp57577_TGAC_v2_gene15091, Tp57577_TGAC_v2_gene18222, Tp57577_TGAC_v2_gene18095, Tp57577_TGAC_v2_gene18338, Tp57577_TGAC_v2_gene15978, Tp57577_TGAC_v2_gene2998,
Tp57577_TGAC_v2_gene27902, Tp57577_TGAC_v2_gene27040, Tp57577_TGAC_v2_gene12211, Tp57577_TGAC_v2_gene37760, Tp57577_TGAC_v2_gene36469, Tp57577_TGAC_v2_gene24692, Tp57577_TGAC_v2_gene23335, Tp57577_TGAC_v2_gene35969, Tp57577_TGAC_v2_gene10489, Tp57577_TGAC_v2_gene25601, Tp57577_TGAC_v2_gene40228, Tp57577_TGAC_v2_gene26626, Tp57577_TGAC_v2_gene38957, Tp57577_TGAC_v2_gene9361, Tp57577_TGAC_v2_gene15230, Tp57577_TGAC_v2_gene25879, Tp57577_TGAC_v2_gene4975, Tp57577_TGAC_v2_gene29657, Tp57577_TGAC_v2_gene20867, Tp57577_TGAC_v2_gene18105, Tp57577_TGAC_v2_gene6501, Tp57577_TGAC_v2_gene32296, Tp57577_TGAC_v2_gene8639, Tp57577_TGAC_v2_gene22988, Tp57577_TGAC_v2_gene9412,
Tp57577_TGAC_v2_gene36491, Tp57577_TGAC_v2_gene15364, Tp57577_TGAC_v2_gene15922, Tp57577_TGAC_v2_gene4317, Tp57577_TGAC_v2_gene32908, Tp57577_TGAC_v2_gene29487, Tp57577_TGAC_v2_gene29762, Tp57577_TGAC_v2_gene33199, Tp57577_TGAC_v2_gene13913, Tp57577_TGAC_v2_gene2661, Tp57577_TGAC_v2_gene18949, Tp57577_TGAC_v2_gene7670, Tp57577_TGAC_v2_gene30069, Tp57577_TGAC_v2_gene20566, Tp57577_TGAC_v2_gene7983, Tp57577_TGAC_v2_gene12549, Tp57577_TGAC_v2_gene21317, Tp57577_TGAC_v2_gene17073, Tp57577_TGAC_v2_gene12054, Tp57577_TGAC_v2_gene22913, Tp57577_TGAC_v2_gene9129, Tp57577_TGAC_v2_gene36696, Tp57577_TGAC_v2_gene27715, Tp57577_TGAC_v2_gene40167, Tp57577_TGAC_v2_gene29538,
Tp57577_TGAC_v2_gene13394, Tp57577_TGAC_v2_gene36336, Tp57577_TGAC_v2_gene40129, Tp57577_TGAC_v2_gene21829, Tp57577_TGAC_v2_gene9908, Tp57577_TGAC_v2_gene36410, Tp57577_TGAC_v2_gene18524, Tp57577_TGAC_v2_gene4904, Tp57577_TGAC_v2_gene16647, Tp57577_TGAC_v2_gene5555, Tp57577_TGAC_v2_gene9154, Tp57577_TGAC_v2_gene17853, Tp57577_TGAC_v2_gene19717, Tp57577_TGAC_v2_gene7215, Tp57577_TGAC_v2_gene36400, Tp57577_TGAC_v2_gene13421, Tp57577_TGAC_v2_gene11104, Tp57577_TGAC_v2_gene30692, Tp57577_TGAC_v2_gene14062, Tp57577_TGAC_v2_gene2005, Tp57577_TGAC_v2_gene31104, Tp57577_TGAC_v2_gene4076, Tp57577_TGAC_v2_gene27498, Tp57577_TGAC_v2_gene27369, Tp57577_TGAC_v2_gene2716,
Tp57577_TGAC_v2_gene1501, Tp57577_TGAC_v2_gene32358, Tp57577_TGAC_v2_gene20559, Tp57577_TGAC_v2_gene10693, Tp57577_TGAC_v2_gene15219, Tp57577_TGAC_v2_gene1366, Tp57577_TGAC_v2_gene30661, Tp57577_TGAC_v2_gene37653, Tp57577_TGAC_v2_gene16178, Tp57577_TGAC_v2_gene35675, Tp57577_TGAC_v2_gene1813, Tp57577_TGAC_v2_gene8288, Tp57577_TGAC_v2_gene21644, Tp57577_TGAC_v2_gene7131, Tp57577_TGAC_v2_gene3565, Tp57577_TGAC_v2_gene8451, Tp57577_TGAC_v2_gene39696, Tp57577_TGAC_v2_gene33578, Tp57577_TGAC_v2_gene27322, Tp57577_TGAC_v2_gene1779, Tp57577_TGAC_v2_gene1053, Tp57577_TGAC_v2_gene19869, Tp57577_TGAC_v2_gene4330, Tp57577_TGAC_v2_gene11802, Tp57577_TGAC_v2_gene7248,
Tp57577_TGAC_v2_gene35170, Tp57577_TGAC_v2_gene25672, Tp57577_TGAC_v2_gene18538, Tp57577_TGAC_v2_gene37181, Tp57577_TGAC_v2_gene12918, Tp57577_TGAC_v2_gene30647, Tp57577_TGAC_v2_gene17282, Tp57577_TGAC_v2_gene15088, Tp57577_TGAC_v2_gene29917, Tp57577_TGAC_v2_gene17594, Tp57577_TGAC_v2_gene5650, Tp57577_TGAC_v2_gene22057, Tp57577_TGAC_v2_gene32845, Tp57577_TGAC_v2_gene37005, Tp57577_TGAC_v2_gene18125, Tp57577_TGAC_v2_gene31075, Tp57577_TGAC_v2_gene9257, Tp57577_TGAC_v2_gene24811, Tp57577_TGAC_v2_gene39590, Tp57577_TGAC_v2_gene11006, Tp57577_TGAC_v2_gene22151, Tp57577_TGAC_v2_gene1732, Tp57577_TGAC_v2_gene31100, Tp57577_TGAC_v2_gene37539, Tp57577_TGAC_v2_gene21566,
Tp57577_TGAC_v2_gene32886, Tp57577_TGAC_v2_gene609, Tp57577_TGAC_v2_gene7677, Tp57577_TGAC_v2_gene13558, Tp57577_TGAC_v2_gene38763, Tp57577_TGAC_v2_gene37717, Tp57577_TGAC_v2_gene9551, Tp57577_TGAC_v2_gene37405, Tp57577_TGAC_v2_gene1699, Tp57577_TGAC_v2_gene22997, Tp57577_TGAC_v2_gene23587, Tp57577_TGAC_v2_gene6196, Tp57577_TGAC_v2_gene20477, Tp57577_TGAC_v2_gene18476, Tp57577_TGAC_v2_gene14588, Tp57577_TGAC_v2_gene32931, Tp57577_TGAC_v2_gene40380, Tp57577_TGAC_v2_gene11035, Tp57577_TGAC_v2_gene33964, Tp57577_TGAC_v2_gene22107, Tp57577_TGAC_v2_gene11756, Tp57577_TGAC_v2_gene31405, Tp57577_TGAC_v2_gene11548, Tp57577_TGAC_v2_gene18234, Tp57577_TGAC_v2_gene3332,
Tp57577_TGAC_v2_gene18367, Tp57577_TGAC_v2_gene20506, Tp57577_TGAC_v2_gene18880, Tp57577_TGAC_v2_gene5570, Tp57577_TGAC_v2_gene8467, Tp57577_TGAC_v2_gene40838, Tp57577_TGAC_v2_gene19257, Tp57577_TGAC_v2_gene30356, Tp57577_TGAC_v2_gene2641, Tp57577_TGAC_v2_gene40388, Tp57577_TGAC_v2_gene12958, Tp57577_TGAC_v2_gene20779, Tp57577_TGAC_v2_gene149, Tp57577_TGAC_v2_gene17003, Tp57577_TGAC_v2_gene8698, Tp57577_TGAC_v2_gene1322, Tp57577_TGAC_v2_gene21479, Tp57577_TGAC_v2_gene29891, Tp57577_TGAC_v2_gene36880, Tp57577_TGAC_v2_gene13640, Tp57577_TGAC_v2_gene26600, Tp57577_TGAC_v2_gene3534, Tp57577_TGAC_v2_gene8447, Tp57577_TGAC_v2_gene14415, Tp57577_TGAC_v2_gene13475,
Tp57577_TGAC_v2_gene37579, Tp57577_TGAC_v2_gene23351, Tp57577_TGAC_v2_gene29988, Tp57577_TGAC_v2_gene40498, Tp57577_TGAC_v2_gene34728, Tp57577_TGAC_v2_gene39547, Tp57577_TGAC_v2_gene33509, Tp57577_TGAC_v2_gene135, Tp57577_TGAC_v2_gene6621, Tp57577_TGAC_v2_gene34229, Tp57577_TGAC_v2_gene32989, Tp57577_TGAC_v2_gene18298, Tp57577_TGAC_v2_gene1778, Tp57577_TGAC_v2_gene3810, Tp57577_TGAC_v2_gene16445, Tp57577_TGAC_v2_gene34613, Tp57577_TGAC_v2_gene35807, Tp57577_TGAC_v2_gene5008, Tp57577_TGAC_v2_gene17130, Tp57577_TGAC_v2_gene30564, Tp57577_TGAC_v2_gene36674, Tp57577_TGAC_v2_gene40292, Tp57577_TGAC_v2_gene2540, Tp57577_TGAC_v2_gene25715, Tp57577_TGAC_v2_gene6939,
Tp57577_TGAC_v2_gene31264, Tp57577_TGAC_v2_gene13941, Tp57577_TGAC_v2_gene35950, Tp57577_TGAC_v2_gene10628, Tp57577_TGAC_v2_gene28307, Tp57577_TGAC_v2_gene5175, Tp57577_TGAC_v2_gene6796, Tp57577_TGAC_v2_gene10509, Tp57577_TGAC_v2_gene37339, Tp57577_TGAC_v2_gene38374, Tp57577_TGAC_v2_gene32260, Tp57577_TGAC_v2_gene17105, Tp57577_TGAC_v2_gene32276, Tp57577_TGAC_v2_gene2274, Tp57577_TGAC_v2_gene15791, Tp57577_TGAC_v2_gene36324, Tp57577_TGAC_v2_gene28279, Tp57577_TGAC_v2_gene21831, Tp57577_TGAC_v2_gene15592, Tp57577_TGAC_v2_gene1548, Tp57577_TGAC_v2_gene13476, Tp57577_TGAC_v2_gene10821, Tp57577_TGAC_v2_gene412, Tp57577_TGAC_v2_gene26954, Tp57577_TGAC_v2_gene25583,
Tp57577_TGAC_v2_gene1490, Tp57577_TGAC_v2_gene29885, Tp57577_TGAC_v2_gene23729, Tp57577_TGAC_v2_gene36475, Tp57577_TGAC_v2_gene12439, Tp57577_TGAC_v2_gene17496, Tp57577_TGAC_v2_gene25794, Tp57577_TGAC_v2_gene31796, Tp57577_TGAC_v2_gene39730, Tp57577_TGAC_v2_gene5038, Tp57577_TGAC_v2_gene3588, Tp57577_TGAC_v2_gene35956, Tp57577_TGAC_v2_gene11622, Tp57577_TGAC_v2_gene1462, Tp57577_TGAC_v2_gene22746, Tp57577_TGAC_v2_gene30018, Tp57577_TGAC_v2_gene11034, Tp57577_TGAC_v2_gene6793, Tp57577_TGAC_v2_gene15953, Tp57577_TGAC_v2_gene35809, Tp57577_TGAC_v2_gene39893, Tp57577_TGAC_v2_gene4128, Tp57577_TGAC_v2_gene4877, Tp57577_TGAC_v2_gene19886, Tp57577_TGAC_v2_gene37729,
Tp57577_TGAC_v2_gene758, Tp57577_TGAC_v2_gene28243, Tp57577_TGAC_v2_gene25084, Tp57577_TGAC_v2_gene20918, Tp57577_TGAC_v2_gene432, Tp57577_TGAC_v2_gene36411, Tp57577_TGAC_v2_gene28276, Tp57577_TGAC_v2_gene34723, Tp57577_TGAC_v2_gene10447, Tp57577_TGAC_v2_gene30553, Tp57577_TGAC_v2_gene716, Tp57577_TGAC_v2_gene39057, Tp57577_TGAC_v2_gene36127, Tp57577_TGAC_v2_gene20769, Tp57577_TGAC_v2_gene26904, Tp57577_TGAC_v2_gene29779, Tp57577_TGAC_v2_gene11441, Tp57577_TGAC_v2_gene1587, Tp57577_TGAC_v2_gene29310, Tp57577_TGAC_v2_gene22806, Tp57577_TGAC_v2_gene32137, Tp57577_TGAC_v2_gene27184, Tp57577_TGAC_v2_gene3125, Tp57577_TGAC_v2_gene31316, Tp57577_TGAC_v2_gene14784,
Tp57577_TGAC_v2_gene3251, Tp57577_TGAC_v2_gene34749, Tp57577_TGAC_v2_gene35090, Tp57577_TGAC_v2_gene22191, Tp57577_TGAC_v2_gene19923, Tp57577_TGAC_v2_gene32898, Tp57577_TGAC_v2_gene33413, Tp57577_TGAC_v2_gene27478, Tp57577_TGAC_v2_gene73, Tp57577_TGAC_v2_gene1941, Tp57577_TGAC_v2_gene16363, Tp57577_TGAC_v2_gene10288, Tp57577_TGAC_v2_gene25834, Tp57577_TGAC_v2_gene6534, Tp57577_TGAC_v2_gene18564, Tp57577_TGAC_v2_gene26877, Tp57577_TGAC_v2_gene8884, Tp57577_TGAC_v2_gene7812, Tp57577_TGAC_v2_gene36588, Tp57577_TGAC_v2_gene33801, Tp57577_TGAC_v2_gene5122, Tp57577_TGAC_v2_gene3812, Tp57577_TGAC_v2_gene30256, Tp57577_TGAC_v2_gene34334, Tp57577_TGAC_v2_gene8965,
Tp57577_TGAC_v2_gene16249, Tp57577_TGAC_v2_gene40381, Tp57577_TGAC_v2_gene5024, Tp57577_TGAC_v2_gene35416, Tp57577_TGAC_v2_gene33176, Tp57577_TGAC_v2_gene8182, Tp57577_TGAC_v2_gene35440, Tp57577_TGAC_v2_gene9588, Tp57577_TGAC_v2_gene33043, Tp57577_TGAC_v2_gene7756, Tp57577_TGAC_v2_gene34183, Tp57577_TGAC_v2_gene6541, Tp57577_TGAC_v2_gene11103, Tp57577_TGAC_v2_gene30089, Tp57577_TGAC_v2_gene8102, Tp57577_TGAC_v2_gene33868, Tp57577_TGAC_v2_gene7930, Tp57577_TGAC_v2_gene22197, Tp57577_TGAC_v2_gene18620, Tp57577_TGAC_v2_gene35091, Tp57577_TGAC_v2_gene11790, Tp57577_TGAC_v2_gene5809, Tp57577_TGAC_v2_gene11355, Tp57577_TGAC_v2_gene15349, Tp57577_TGAC_v2_gene9476,
Tp57577_TGAC_v2_gene218
